One subsystem of EMBL GEMs Dethiosulfatarculus sandiegensis SPR, a genome-scale metabolic model of Dethiosulfatarculus sandiegensis SPR: 4 reactions and 5 genes.
The model file names no subsystems; reactions are grouped by the subsystem or pathway that their identifiers have in BiGG, VMH, KEGG or MetaCyc, so a group may be only a fragment of its pathway.

1. 3-hydroxyacyl-CoA dehydratase (3-hydroxyisobutyryl-CoA) (mitochondria), EC 4.2.1.17
   H2O + 2-Methylprop-2-enoyl-CoA -> (S)-3-Hydroxyisobutyryl-CoA  (cytosol)

2. 2 Methylprop 2 enoyl CoA  2 Methylbut 2 enoyl CoA, EC 4.2.1.17
   H2O + Trans-2-Methylbut-2-enoyl-CoA <-> (S)-3-Hydroxy-2-methylbutyryl-CoA  (cytosol)
   Genes: WP_044346856.1 or WP_044351163.1

3. 3 hydroxyacyl CoA dehydrogenase  2 Methylacetoacetyl CoA, EC 1.1.1.35
   NAD+ + (S)-3-Hydroxy-2-methylbutyryl-CoA <-> H+ + NADH + 2-Methyl-3-acetoacetyl-CoA  (cytosol)
   Genes: WP_044348497.1

4. 2-Methylacetyl-CoA thiolase, EC 2.3.1.9
   CoA + 2-Methyl-3-acetoacetyl-CoA -> Acetyl-CoA + Propanoyl-CoA  (cytosol)
   Genes: WP_044348498.1 or WP_044351529.1

Subsystem: Valine, leucine and isoleucine degradation